Organism: Brevibacterium luteolum. Proteins placed by automatic annotation (unreviewed entries).

Member: ribonucleoside-diphosphate reductase (EC 1.17.4.1). Genes: nrdF (CJ198_12480, A0A2N6PEK9), CJ198_12485 (A0A2N6PEL1), nrdF (CJ198_08530, A0A2N6PGP9)
  a 2'-deoxyribonucleoside 5'-diphosphate + [thioredoxin]-disulfide + H2O = a ribonucleoside 5'-diphosphate + [thioredoxin]-dithiol [RHEA:23252]

Pathway: DNA replication (genetic information processing) in Brevibacterium luteolum.
